Reactions with no subsystem in Frankia symbiont subsp. Datisca glomerata (part 6 of 7)
Subsystem of Path2Models BMID000000141038, a genome-scale metabolic model of Frankia symbiont subsp. Datisca glomerata. It holds 835 reactions and 705 genes.

- H(+) + ω, mono-trans,octa-cis-decaprenyl diphosphate + a peptidoglycan dimer (mycobacteria) <-> 2 N-acetylglucosamine--N-acetylmuramyl-(pentapeptide) pyrophosphoryl-decaprenol in the intracellular. MNXR21372_i (EC 2.4.1.-), encoded by MetaCyc_GHLT_1110_MONOMER.
- 4 H2O + 2 a peptidoglycan dimer (mycobacteria) <-> H(+) + a peptidoglycan with L,D cross-links (mycobacteria) + 4 D-alanine zwitterion + ω, mono-trans,octa-cis-decaprenyl diphosphate in the intracellular. MNXR21181_i, encoded by MetaCyc_GHLT_1801_MONOMER.
- undecaprenyldiphosphonato-N-acetyl-(N-acetylglucosaminyl)muramoyl-L-alanyl-gamma-D-glutamyl-L-lysyl-D-alanyl-D-alanine + peptidoglycan <-> peptidoglycan + Undecaprenyl diphosphate in the intracellular. MNXR61525_i (EC 2.4.1.129), encoded by MetaCyc_GHLT_1110_MONOMER or MetaCyc_GHLT_1545_MONOMER or MetaCyc_GHLT_3141_MONOMER or MetaCyc_GHLT_4564_MONOMER.
- H2O + peptidoglycan <-> N-acetylmuramate + a peptide in the intracellular. MNXR61806_i (EC 3.4.24.32, 3.5.1.28), encoded by MetaCyc_GHLT_524_MONOMER.
- protein polypeptide chain <-> a peptide in the intracellular. MNXR61742_i (EC 3.4.11.15, 3.4.11.20, 3.4.11.21, 3.4.11.3, 3.4.11.6, 3.4.18.1, 3.4.21.-, 3.4.21.1, 3.4.21.10, 3.4.21.100, 3.4.21.102, 3.4.21.103, 3.4.21.106, 3.4.21.107, 3.4.21.108, 3.4.21.109, 3.4.21.112, 3.4.21.117, 3.4.21.118, 3.4.21.12, 3.4.21.19, 3.4.21.2, 3.4.21.20, 3.4.21.25, 3.4.21.26, 3.4.21.3, 3.4.21.34, 3.4.21.35, 3.4.21.36, 3.4.21.37, 3.4.21.39, 3.4.21.4, 3.4.21.48, 3.4.21.49, 3.4.21.50, 3.4.21.53, 3.4.21.57, 3.4.21.59, 3.4.21.61, 3.4.21.62, 3.4.21.63, 3.4.21.64, 3.4.21.65, 3.4.21.66, 3.4.21.67, 3.4.21.70, 3.4.21.71, 3.4.21.76, 3.4.21.78, 3.4.21.79, 3.4.21.80, 3.4.21.81, 3.4.21.82, 3.4.21.90, 3.4.21.91, 3.4.21.92, 3.4.21.93, 3.4.21.94, 3.4.21.96, 3.4.21.97, 3.4.21.99, 3.4.22.1, 3.4.22.10, 3.4.22.15, 3.4.22.16, 3.4.22.2, 3.4.22.25, 3.4.22.27, 3.4.22.3, 3.4.22.30, 3.4.22.31, 3.4.22.32, 3.4.22.33, 3.4.22.34, 3.4.22.35, 3.4.22.37, 3.4.22.38, 3.4.22.39, 3.4.22.41, 3.4.22.42, 3.4.22.43, 3.4.22.44, 3.4.22.46, 3.4.22.47, 3.4.22.48, 3.4.22.50, 3.4.22.51, 3.4.22.52, 3.4.22.6, 3.4.22.67, 3.4.22.7, 3.4.22.8, 3.4.23.1, 3.4.23.12, 3.4.23.16, 3.4.23.18, 3.4.23.19, 3.4.23.2, 3.4.23.20, 3.4.23.21, 3.4.23.22, 3.4.23.23, 3.4.23.24, 3.4.23.25, 3.4.23.26, 3.4.23.28, 3.4.23.29, 3.4.23.3, 3.4.23.30, 3.4.23.31, 3.4.23.32, 3.4.23.34, 3.4.23.40, 3.4.23.41, 3.4.23.42, 3.4.23.44, 3.4.23.47, 3.4.23.49, 3.4.23.5, 3.4.24.1, 3.4.24.11, 3.4.24.12, 3.4.24.15, 3.4.24.17, 3.4.24.18, 3.4.24.20, 3.4.24.21, 3.4.24.22, 3.4.24.23, 3.4.24.24, 3.4.24.25, 3.4.24.26, 3.4.24.27, 3.4.24.28, 3.4.24.29, 3.4.24.30, 3.4.24.31, 3.4.24.33, 3.4.24.34, 3.4.24.35, 3.4.24.36, 3.4.24.37, 3.4.24.38, 3.4.24.39, 3.4.24.40, 3.4.24.41, 3.4.24.42, 3.4.24.43, 3.4.24.44, 3.4.24.45, 3.4.24.46, 3.4.24.47, 3.4.24.48, 3.4.24.49, 3.4.24.50, 3.4.24.51, 3.4.24.52, 3.4.24.53, 3.4.24.54, 3.4.24.6, 3.4.24.60, 3.4.24.61, 3.4.24.62, 3.4.24.63, 3.4.24.65, 3.4.24.66, 3.4.24.67, 3.4.24.69, 3.4.24.72, 3.4.24.73, 3.4.24.74, 3.4.24.78, 3.4.24.81, 3.4.24.83, 3.4.24.85, 3.4.25.1, 5.3.4.1), encoded by MetaCyc_GHLT_4023_MONOMER or MetaCyc_GHLT_2239_MONOMER or MetaCyc_GHLT_2240_MONOMER or MetaCyc_GHLT_1537_MONOMER or MetaCyc_GHLT_1538_MONOMER or MetaCyc_GHLT_2006_MONOMER or MetaCyc_GHLT_2504_MONOMER.
- H2O + protein polypeptide chain <-> a peptide in the intracellular. MNXR61807_i (EC 3.4.24.-, 3.4.24.55, 3.4.24.76, 3.4.24.77), encoded by MetaCyc_GHLT_4023_MONOMER.
- oligopeptide <-> a peptide in the intracellular. MNXR61783_i (EC 3.4.21.83, 3.4.24.16, 3.4.24.70), encoded by MetaCyc_GHLT_4023_MONOMER.
- H2O + a peptide with a leader sequence <-> a leader sequence + a peptide in the intracellular. MNXR61786_i (EC 3.4.21.89), encoded by MetaCyc_GHLT_3699_MONOMER.
- a mitochondrial preprotein including a mitochondrial targeting sequence <-> a processed mitochondrial protein + a peptide in the intracellular. MNXR61811_i (EC 3.4.24.64), encoded by MetaCyc_GHLT_3660_MONOMER.
- H2O + a peptide <-> an L-amino acid + a peptide in the intracellular. MNXR61739_i (EC 3.4.11.1, 3.4.11.14, 3.4.11.16, 3.4.11.9, 3.4.16.5, 3.4.17.1, 3.4.17.18, 3.4.17.19), encoded by MetaCyc_GHLT_3618_MONOMER or MetaCyc_GHLT_866_MONOMER or MetaCyc_GHLT_3241_MONOMER.
- H2O + a protein with N-terminal methionine <-> L-methionine zwitterion + a peptide in the intracellular. MNXR61744_i (EC 3.4.11.18), encoded by MetaCyc_GHLT_2252_MONOMER or MetaCyc_GHLT_3970_MONOMER.
- thioredoxin + a protein-L-methionine-(R)-S-oxide <-> thioredoxin disulfide + H2O + L-methionine zwitterion in the intracellular. MNXR61474_i (EC 1.8.4.12), encoded by MetaCyc_GHLT_2393_MONOMER.
- 5'-chloro-5'-deoxyadenosine + L-methionine zwitterion <-> S-adenosyl-L-methionine + Cl(-) in the intracellular. S-adenosyl-L-methionine:chloride adenosyltransferase (EC 2.5.1.94), encoded by MetaCyc_GHLT_1799_MONOMER.
- H(+) + S-adenosyl-L-methionine + cobalt-precorrin-3 <-> S-adenosyl-L-homocysteine + cobalt-precorrin-4 in the intracellular. MNXR37816_i (EC 2.1.1.131), encoded by MetaCyc_GHLT_2370_MONOMER.
- S-adenosyl-L-homocysteine + cobalt-precorrin-5A <-> S-adenosyl-L-methionine + cobalt-precorrin-4 in the intracellular. MNXR37817_i (EC 2.1.1.133), encoded by MetaCyc_GHLT_2369_MONOMER.
- 2 H(+) + precorrin-4(8-) + S-adenosyl-L-homocysteine <-> S-adenosyl-L-methionine + precorrin-3B in the intracellular. MNXR36765_i (EC 2.1.1.131), encoded by MetaCyc_GHLT_2370_MONOMER.
- H(+) + 2 S-adenosyl-L-homocysteine + precorrin-2(7-) <-> 2 S-adenosyl-L-methionine + uroporphyrinogen III(8-) in the intracellular. MNXR5286_i (EC 2.1.1.107), encoded by MetaCyc_GHLT_1152_MONOMER or MetaCyc_GHLT_4050_MONOMER.
- S-adenosyl-L-homocysteine + a methylated methyl acceptor <-> S-adenosyl-L-methionine + a demethylated methyl acceptor in the intracellular. MNXR49698_i (EC 2.1.1.-), no gene assigned.
- N7-methylguanine527 in 16S rRNA + S-adenosyl-L-homocysteine <-> guanine527 in 16S rRNA + S-adenosyl-L-methionine in the intracellular. MNXR21572_i (EC 2.1.1.170), encoded by MetaCyc_GHLT_4584_MONOMER.
- H(+) + S-adenosyl-L-homocysteine + a [protein]-N5-methyl-L-glutamine <-> S-adenosyl-L-methionine + a [protein]-L-glutamine in the intracellular. MNXR24116_i, encoded by MetaCyc_GHLT_3885_MONOMER or MetaCyc_GHLT_4217_MONOMER.
- 2 H2O + chloride salt <-> H(+) + hydrogen peroxide + A + Cl(-) in the intracellular. chloride:hydrogen-peroxide oxidoreductase (EC 1.11.1.10, 1.11.1.-), encoded by MetaCyc_GHLT_297_MONOMER.
- thioredoxin + a protein-L-methionine-(S)-S-oxide <-> thioredoxin disulfide + H2O + L-methionine zwitterion in the intracellular. MNXR63596_i (EC 1.8.4.11), encoded by MetaCyc_GHLT_802_MONOMER.
- H(+) + thioredoxin disulfide + HSO(3)(-) + hydrogen sulfide <-> thioredoxin + trioxidosulfanidosulfate(1-) in the intracellular. MNXR63944_i (EC 2.8.1.-), encoded by MetaCyc_GHLT_942_MONOMER.
- thioredoxin + ribonucleoside diphosphate <-> thioredoxin disulfide + H2O + 2'-deoxyribonucleoside diphosphate in the intracellular. 2'-Deoxyribonucleoside diphosphate:oxidized-thioredoxin 2'-oxidoreductase (EC 1.17.4.1), encoded by MetaCyc_GHLT_3626_MONOMER.
- thioredoxin <-> thioredoxin disulfide + 2 e(-) in the intracellular. MNXR64198_i, no gene assigned.
- H2O + a O-sialoglycoprotein <-> a peptide in the intracellular. MNXR61809_i (EC 3.4.24.57), encoded by MetaCyc_GHLT_3948_MONOMER.
- H2O + peptidoglycan <-> N-acetyl-D-glucosamine + a peptidoglycan with cleaved N-acetyl-glucosamine in the intracellular. MNXR61699_i (EC 3.2.1.17), encoded by MetaCyc_GHLT_4016_MONOMER.
- H(+) + a peptidoglycan dimer (meso-diaminopimelate containing) + Undecaprenyl diphosphate <-> 2 N-acetylmuramoyl-L-alanyl-D-glutamyl-meso-2,6-diaminopimelyl-D-alanyl-D-alanine-diphosphoundecaprenyl-N-acetylglucosamine in the intracellular. MNXR63920_i (EC 2.4.1.129), encoded by MetaCyc_GHLT_1110_MONOMER or MetaCyc_GHLT_1545_MONOMER or MetaCyc_GHLT_3141_MONOMER or MetaCyc_GHLT_4564_MONOMER.
- nitroethane + dioxygen <-> nitrite + acetaldehyde + MNXM9214_i in the intracellular. MNXR19333_i (EC 1.13.12.16), encoded by MetaCyc_GHLT_2089_MONOMER or MetaCyc_GHLT_2630_MONOMER.
- 2 H2O + acetaldehyde <-> hydrogen peroxide + ethanol in the intracellular. MNXR1047_i (EC 1.11.1.6), encoded by MetaCyc_GHLT_1315_MONOMER or MetaCyc_GHLT_3487_MONOMER.
- ethanol + phosphate <-> ethyl phosphate(2-) + H2O in the intracellular. MNXR23435_i (EC 3.1.3.1), encoded by MetaCyc_GHLT_875_MONOMER.
- 4-fluoro-L-threonine zwitterion + acetaldehyde <-> L-threonine zwitterion + fluoroacetaldehyde in the intracellular. fluoroacetaldehyde:L-threonine aldehydetransferase (EC 2.2.1.8), no gene assigned.
- CO(2) + succinate(2-) + 2-hydroxyphytanoyl-CoA(4-) <-> 2-oxoglutarate + dioxygen + phytanoyl-CoA(4-) in the intracellular. phytanoyl-CoA, 2-oxoglutarate:oxygen oxidoreductase (2-hydroxylating) (EC 1.14.11.18), encoded by MetaCyc_GHLT_2400_MONOMER or MetaCyc_GHLT_2443_MONOMER or MetaCyc_GHLT_4257_MONOMER.
- CO(2) + succinate(2-) + a 2-hydroxy-3-methyl-branched 2,3,4-saturated fatty acyl-CoA <-> 2-oxoglutarate + dioxygen + a 3-methyl-branched 2,3,4-saturated fatty acyl-CoA in the intracellular. MNXR64142_i (EC 1.14.11.-), encoded by MetaCyc_GHLT_2400_MONOMER or MetaCyc_GHLT_2443_MONOMER or MetaCyc_GHLT_4257_MONOMER.
- diphosphate(3-) + AMP + a 3-methyl-branched 2,3,4-saturated fatty acyl-CoA <-> CoA + ATP + a 3-methyl-branched 2,3,4-saturated fatty acid in the intracellular. MNXR64141_i (EC 6.2.1.-), encoded by MetaCyc_GHLT_185_MONOMER or MetaCyc_GHLT_2068_MONOMER or MetaCyc_GHLT_2903_MONOMER or MetaCyc_GHLT_2926_MONOMER or MetaCyc_GHLT_3019_MONOMER.
- H(+) + NADPH + an oxidized electron acceptor <-> AH2 + NADP(+) in the intracellular. NADPH:acceptor oxidoreductase (EC 1.6.99.1, 1.6.99.6), encoded by MetaCyc_GHLT_3479_MONOMER.
- diphosphate(3-) + AMP + OPC8-CoA <-> CoA + ATP + 3-oxo-2-(cis-2'-pentenyl)-cyclopentane-1-octanoate in the intracellular. MNXR37323_i (EC 6.2.1.-), no gene assigned.
- diphosphate(3-) + RNA <-> RNA + ribonucleoside triphosphate in the intracellular. MNXR14612_i (EC 2.7.7.48, 2.7.7.6), encoded by MetaCyc_GHLT_3964_MONOMER or MetaCyc_GHLT_4001_MONOMER or MetaCyc_GHLT_4002_MONOMER.
- RNA + ribonucleoside diphosphate <-> RNA + phosphate in the intracellular. MNXR17217_i (EC 2.7.7.56, 2.7.7.8), encoded by MetaCyc_GHLT_1263_MONOMER or MetaCyc_GHLT_3661_MONOMER.
- H(+) + ATP + ribonucleoside diphosphate <-> ribonucleoside triphosphate + ADP in the intracellular. ATP:nucleoside-diphosphate phosphotransferase (EC 2.7.4.6), encoded by MetaCyc_GHLT_1541_MONOMER.
- H2O + ribonucleoside triphosphate <-> 2 H(+) + ribonucleoside diphosphate + phosphate in the intracellular. NTP phosphohydrolase (EC 3.6.1.15, 3.6.4.13), encoded by MetaCyc_GHLT_1264_MONOMER.
- diphosphate(3-) + AMP + a tRNA 2-thiouridine34 + a [TusE sulfur carrier protein]-L-cysteine <-> a tRNA uridine34 + a [TusE sulfur carrier protein]-S-sulfanylcysteine + ATP in the intracellular. MNXR24126_i, encoded by MetaCyc_GHLT_3806_MONOMER.
- a 2-methyl branched 2,3,4-saturated fatty acid: + CoA + ATP <-> a 2-methyl branched 2,3,4-saturated fatty acyl-CoA: + diphosphate(3-) + AMP in the intracellular. RXN66-483, encoded by MetaCyc_GHLT_185_MONOMER or MetaCyc_GHLT_2068_MONOMER or MetaCyc_GHLT_2903_MONOMER or MetaCyc_GHLT_2926_MONOMER or MetaCyc_GHLT_3019_MONOMER.
- diphosphate(3-) + AMP + linoleoyl-CoA(4-) <-> CoA + linoleate + ATP in the intracellular. MNXR2015_i (EC 6.2.1.3), encoded by MetaCyc_GHLT_185_MONOMER or MetaCyc_GHLT_2068_MONOMER or MetaCyc_GHLT_2903_MONOMER or MetaCyc_GHLT_2926_MONOMER or MetaCyc_GHLT_3019_MONOMER.
- ATP + a glutamine synthase <-> diphosphate(3-) + adenylyl-glutamine synthase in the intracellular. MNXR20434_i (EC 2.7.7.42), encoded by MetaCyc_GHLT_3255_MONOMER.
- diphosphate(3-) + AMP + acyl-CoA <-> CoA + ATP + oleate in the intracellular. MNXR22988_i (EC 6.2.1.3), encoded by MetaCyc_GHLT_185_MONOMER or MetaCyc_GHLT_2068_MONOMER or MetaCyc_GHLT_2903_MONOMER or MetaCyc_GHLT_2926_MONOMER or MetaCyc_GHLT_3019_MONOMER.
- diphosphate(3-) + AMP + oleoyl-CoA(4-) <-> CoA + ATP + oleate in the intracellular. MNXR2010_i (EC 6.2.1.3), encoded by MetaCyc_GHLT_185_MONOMER or MetaCyc_GHLT_2068_MONOMER or MetaCyc_GHLT_2903_MONOMER or MetaCyc_GHLT_2926_MONOMER or MetaCyc_GHLT_3019_MONOMER.
- H2O + an all-trans-retinyl ester <-> oleate + all-trans-retinol in the intracellular. MNXR22237_i (EC 3.1.1.1), encoded by MetaCyc_GHLT_329_MONOMER.
- diphosphate(3-) + AMP + 3-[(3aS,4S,7aS)-7a-methyl-1,5-dioxo-octahydro-1H-inden-4-yl]propanoyl-CoA <-> CoA + ATP + 9,17-dioxo-1,2,3,4,10,19-hexanorandrostan-5-oate in the intracellular. MNXR22341_i (EC 6.2.1.3), encoded by MetaCyc_GHLT_185_MONOMER or MetaCyc_GHLT_2068_MONOMER or MetaCyc_GHLT_2903_MONOMER or MetaCyc_GHLT_2926_MONOMER or MetaCyc_GHLT_3019_MONOMER.
- diphosphate(3-) + AMP + propanoyl-CoA <-> CoA + ATP + propionate in the intracellular. MNXR62077_i (EC 6.2.1.17), encoded by MetaCyc_GHLT_3830_MONOMER.
- H(+) + a 1,2-diacylglycerol-3-phosphate + CTP(3-) <-> diphosphate(3-) + a CDP-2,3,4-saturated-diacylglycerol in the intracellular. MNXR63932_i (EC 2.7.7.41), encoded by MetaCyc_GHLT_3686_MONOMER.
- H(+) + diphosphate(3-) + AMP + desacetylmycothiol <-> ATP + 6-(alpha-D-glucosazaniumyl)-1D-myo-inositol + L-cysteine zwitterion in the intracellular. MNXR55151_i (EC 6.3.1.13), encoded by MetaCyc_GHLT_2289_MONOMER.
- L-cysteine zwitterion + a [ThiI sulfur-carrier protein]-L-cysteine <-> a [ThiI sulfur-carrier protein]-S-sulfanylcysteine + L-alanine zwitterion in the intracellular. MNXR49832_i (EC 2.8.1.7), encoded by MetaCyc_GHLT_2814_MONOMER or MetaCyc_GHLT_3218_MONOMER or MetaCyc_GHLT_3807_MONOMER.
- a ThiI sulfur-carrier protein + AMP + a thiocarboxy-adenylated-[ThiS-Protein] <-> a [ThiI sulfur-carrier protein]-S-sulfanylcysteine + a carboxy-adenylated-[ThiS sulfur-carrier protein] in the intracellular. MNXR24016_i, no gene assigned.
- diphosphate(3-) + AMP + α-linolenoyl-CoA <-> CoA + ATP + alpha-linolenate in the intracellular. MNXR55347_i (EC 6.2.1.3), encoded by MetaCyc_GHLT_185_MONOMER or MetaCyc_GHLT_2068_MONOMER or MetaCyc_GHLT_2903_MONOMER or MetaCyc_GHLT_2926_MONOMER or MetaCyc_GHLT_3019_MONOMER.
- H(+) + 2 phosphate <-> diphosphate(3-) + H2O in the intracellular. diphosphate phosphohydrolase (EC 3.6.1.1), encoded by MetaCyc_GHLT_691_MONOMER or MetaCyc_GHLT_4376_MONOMER.
- 2 H(+) + 3-oxocholest-4-en-26-oate + CoA + ATP <-> diphosphate(3-) + AMP + 3-oxocholest-4-en-26-oyl-CoA in the intracellular. MNXR62670_i (EC 6.2.1.3), encoded by MetaCyc_GHLT_185_MONOMER or MetaCyc_GHLT_2068_MONOMER or MetaCyc_GHLT_2903_MONOMER or MetaCyc_GHLT_2926_MONOMER or MetaCyc_GHLT_3019_MONOMER.
- Dimethylallyl diphosphate + polynucleotide <-> diphosphate(3-) + a tRNA containing N6-dimethylallyladenosine in the intracellular. MNXR63935_i (EC 2.5.1.75), encoded by MetaCyc_GHLT_3630_MONOMER.
- diphosphate(3-) + AMP + eicosapentaenoyl-CoA <-> CoA + all-cis-5,8,11,14,17-icosapentaenoate + ATP in the intracellular. MNXR62726_i (EC 6.2.1.3), encoded by MetaCyc_GHLT_185_MONOMER or MetaCyc_GHLT_2068_MONOMER or MetaCyc_GHLT_2903_MONOMER or MetaCyc_GHLT_2926_MONOMER or MetaCyc_GHLT_3019_MONOMER.
- 2 trans,trans,cis-Geranylgeranyl diphosphate <-> 2 diphosphate(3-) + 15-cis-phytoene in the intracellular. MNXR62927_i (EC 2.5.1.32), encoded by MetaCyc_GHLT_1183_MONOMER or MetaCyc_GHLT_1184_MONOMER.
- caprate + CoA + ATP <-> diphosphate(3-) + AMP + decanoyl-CoA in the intracellular. MNXR1994_i (EC 6.2.1.3), no gene assigned.
- diphosphate(3-) + AMP + octanoyl-CoA(4-) <-> CoA + ATP + octanoate in the intracellular. MNXR2041_i (EC 6.2.1.2, 6.2.1.3), no gene assigned.
- phytenate: C20H37O2 + ATP + CoA <-> phytenoyl-CoA: C41H68N7O17P3S + AMP + diphosphate(3-) in the intracellular. RXN66-480, encoded by MetaCyc_GHLT_185_MONOMER or MetaCyc_GHLT_2068_MONOMER or MetaCyc_GHLT_2903_MONOMER or MetaCyc_GHLT_2926_MONOMER or MetaCyc_GHLT_3019_MONOMER.
- pristanate + CoA + ATP <-> pristanoyl-CoA + diphosphate(3-) + AMP in the intracellular. RXN66-484, no gene assigned.
- diphosphate(3-) + (Z)-15-tetracosenoyl-CoA + AMP <-> CoA + ATP + nervonate in the intracellular. MNXR55353_i (EC 6.2.1.3), encoded by MetaCyc_GHLT_185_MONOMER or MetaCyc_GHLT_2068_MONOMER or MetaCyc_GHLT_2903_MONOMER or MetaCyc_GHLT_2926_MONOMER or MetaCyc_GHLT_3019_MONOMER.
- H(+) + diphosphate(3-) + GTP <-> H(+) + guanosine 3'-diphosphate 5'-triphosphate + H2O in the intracellular. MNXR63945_i (EC 3.1.7.2), encoded by MetaCyc_GHLT_2562_MONOMER.
- diphosphate(3-) + AMP + a (R)-2-hydroxy straight chain 2,3,4-saturated fatty acyl CoA <-> CoA + ATP + a (R)-2-hydroxy straight chain 2,3,4-saturated fatty acid in the intracellular. MNXR64146_i (EC 6.2.1.-), no gene assigned.
- acetate + ATP + a [citrate-lyase] (thiol form) <-> diphosphate(3-) + AMP + a [citrate-lyase] (acetyl form) in the intracellular. MNXR20224_i (EC 6.2.1.22), no gene assigned.
- S-acetylphosphopantotheine(2-) + a [citrate-lyase] (thiol form) <-> D-pantetheine 4'-phosphate + a [citrate-lyase] (acetyl form) in the intracellular. MNXR19391_i (EC 2.3.1.49), no gene assigned.
- 6 H2O + a [citrate-lyase] (acetyl form) <-> 6 acetate + a [citrate-lyase] (thiol form) in the intracellular. MNXR20227_i (EC 3.1.2.16), no gene assigned.
- a carboxy-adenylated small subunit of molybdopterin synthase + diphosphate(3-) <-> a small subunit of molybdopterin synthase + ATP in the intracellular. MNXR21418_i (EC 2.7.7.80), no gene assigned.
- H(+) + ATP + molybdopterin(3-) <-> diphosphate(3-) + adenylyl-molybdopterin in the intracellular. MNXR63502_i (EC 2.7.7.75), no gene assigned.
- H(+) + molybdic acid + adenylyl-molybdopterin <-> 3 H(+) + AMP + H2O + MoO2-molybdopterin cofactor in the intracellular. adenylyl-molybdopterin:molybdate molybdate transferase (AMP-forming) (EC 2.10.1.1), encoded by MetaCyc_GHLT_4167_MONOMER.
- 2 diphosphate(3-) + c-di-GMP(2-) <-> 2 GTP in the intracellular. GTP:GTP guanylyltransferase (EC 2.7.7.65), encoded by MetaCyc_GHLT_1254_MONOMER or MetaCyc_GHLT_1467_MONOMER or MetaCyc_GHLT_2397_MONOMER or MetaCyc_GHLT_2642_MONOMER.
- H2O + cystine zwitterion <-> NH4(+) + pyruvate + 3-disulfanyl-L-alanine zwitterion in the intracellular. MNXR37072_i (EC 4.4.1.-), encoded by MetaCyc_GHLT_727_MONOMER.
- alpha-aminobutyric acid + H2O <-> 2-oxobutanoate + NH4(+) + 2 H(+) in the intracellular. RXN-14033, encoded by MetaCyc_GHLT_727_MONOMER.
- H(+) + pyridoxal 5'-phosphate + 4 H2O + phosphate <-> NH4(+) + D-glyceraldehyde 3-phosphate + D-ribose 5-phosphate in the intracellular. pyridoxal 5'-phosphate synthase (glutamine hydrolyzing) (EC 4.3.3.6), encoded by MetaCyc_GHLT_2574_MONOMER.
- H(+) + pyridoxal 5'-phosphate + 3 H2O + L-glutamate + phosphate <-> L-glutamine zwitterion + D-glyceraldehyde 3-phosphate + D-ribose 5-phosphate in the intracellular. pyridoxal 5'-phosphate synthase (glutamine hydrolyzing) (EC 4.3.3.6), encoded by MetaCyc_GHLT_2574_MONOMER.
- 1-ammonio-1-deoxy-scyllo-inositol + 2-oxoglutaramate <-> L-glutamine zwitterion + 2D-2,3,5/4,6-pentahydroxycyclohexanone in the intracellular. MNXR36807_i (EC 2.6.1.50), encoded by MetaCyc_GHLT_2113_MONOMER.
- H(+) + CoA + H2O + N-acetylglutaminylglutamine <-> acetyl-CoA(4-) + 2 L-glutamine zwitterion in the intracellular. MNXR63000_i, no gene assigned.
- CoA + 3-oxo-5,6-dehydrosuberyl-CoA <-> acetyl-CoA(4-) + 2,3-dehydroadipyl-CoA in the intracellular. MNXR63950_i (EC 2.3.1.16, 2.3.1.n11), encoded by MetaCyc_GHLT_1837_MONOMER.
- H2O + 2,3-dehydroadipyl-CoA <-> 3-hydroxyadipyl-CoA in the intracellular. MNXR63951_i (EC 4.2.1.17), encoded by MetaCyc_GHLT_368_MONOMER or MetaCyc_GHLT_377_MONOMER or MetaCyc_GHLT_946_MONOMER or MetaCyc_GHLT_1769_MONOMER or MetaCyc_GHLT_2021_MONOMER or MetaCyc_GHLT_2035_MONOMER or MetaCyc_GHLT_2037_MONOMER or MetaCyc_GHLT_2065_MONOMER or MetaCyc_GHLT_3026_MONOMER or MetaCyc_GHLT_3031_MONOMER or MetaCyc_GHLT_3824_MONOMER.
- 3 H(+) + acetyl-CoA(4-) + 3-hydroxyadipyl-CoA <-> CoA + 2-[(1R,6S)-1,6-dihydroxycyclohexa-2,4-dien-1-yl]acetyl-coA + 2 H2O in the intracellular. MNXR55229_i, encoded by MetaCyc_GHLT_368_MONOMER or MetaCyc_GHLT_377_MONOMER or MetaCyc_GHLT_946_MONOMER or MetaCyc_GHLT_1769_MONOMER or MetaCyc_GHLT_2021_MONOMER or MetaCyc_GHLT_2035_MONOMER or MetaCyc_GHLT_2037_MONOMER or MetaCyc_GHLT_2065_MONOMER or MetaCyc_GHLT_3026_MONOMER or MetaCyc_GHLT_3031_MONOMER.
- H(+) + CoA + mycothiol <-> acetyl-CoA(4-) + desacetylmycothiol in the intracellular. MNXR38024_i (EC 2.3.1.189), encoded by MetaCyc_GHLT_4130_MONOMER.
- (R)-carnitine + acetyl-CoA(4-) <-> O-acetylcarnitine + CoA in the intracellular. MNXR1304_i (EC 2.3.1.7), encoded by MetaCyc_GHLT_4298_MONOMER.
- H2O + 3-[(3aS,4S,5R,7aS)-5-hydroxy-7a-methyl-1-oxo-octahydro-1H-inden-4-yl]-3-oxopropanoyl-CoA <-> H(+) + 3-[(3aS,4S,5R,7aS)-5-hydroxy-7a-methyl-1-oxo-octahydro-1H-indene-4-carboxylate + acetyl-CoA(4-) in the intracellular. MNXR22346_i (EC 3.1.2.-), no gene assigned.
- CoA + 3-oxohexanoyl-CoA <-> acetyl-CoA(4-) + butanoyl-CoA in the intracellular. MNXR62627_i (EC 2.3.1.16), encoded by MetaCyc_GHLT_1837_MONOMER or MetaCyc_GHLT_2031_MONOMER or MetaCyc_GHLT_2093_MONOMER or MetaCyc_GHLT_3508_MONOMER.
- CoA + 3,22-dioxochol-4-en-24-oyl-CoA <-> acetyl-CoA(4-) + 3-oxo-23,24-bisnorchol-4-en-22-oyl-CoA in the intracellular. MNXR22325_i (EC 2.3.1.16), encoded by MetaCyc_GHLT_1837_MONOMER or MetaCyc_GHLT_2031_MONOMER or MetaCyc_GHLT_2093_MONOMER or MetaCyc_GHLT_3508_MONOMER.
- CoA + 3-oxo-fatty acyl-CoA(4-) <-> acetyl-CoA(4-) + a 2,3,4-saturated fatty acyl CoA in the intracellular. MNXR61995_i (EC 2.3.1.16), encoded by MetaCyc_GHLT_1837_MONOMER or MetaCyc_GHLT_2031_MONOMER or MetaCyc_GHLT_2093_MONOMER or MetaCyc_GHLT_3508_MONOMER.
- CoA + 3-oxodecanoyl-CoA <-> acetyl-CoA(4-) + octanoyl-CoA(4-) in the intracellular. MNXR63113_i (EC 2.3.1.16), no gene assigned.
- CoA + 4-hydroxybenzoyl-acetyl-CoA <-> acetyl-CoA(4-) + 4-hydroxybenzoyl-CoA(4-) in the intracellular. MNXR21332_i (EC 2.3.1.16), encoded by MetaCyc_GHLT_1837_MONOMER or MetaCyc_GHLT_2031_MONOMER or MetaCyc_GHLT_2093_MONOMER or MetaCyc_GHLT_3508_MONOMER.
- L-glutamate + N-acetylglutaminylglutamine amide <-> L-glutamine zwitterion + N-acetylglutaminylglutamine in the intracellular. MNXR63001_i, encoded by MetaCyc_GHLT_2573_MONOMER.
- H(+) + pyruvate + isothiocyanic acid <-> H(+) + 3-mercaptopyruvate + hydrogen cyanide in the intracellular. 3-mercaptopyruvate:cyanide sulfurtransferase (EC 2.8.1.2), encoded by MetaCyc_GHLT_1757_MONOMER.
- a primary alcohol + phosphate <-> phosphate monoester (0) + H2O in the intracellular. phosphate-monoester phosphohydrolase (EC 3.1.3.1, 3.1.3.2), encoded by MetaCyc_GHLT_875_MONOMER.
- H(+) + 2-O-(beta-D-glucosyl)-sn-glycerol 3-phosphate(2-) + ADP <-> ADP-D-glucose + sn-glycerol 3-phosphate(2-) in the intracellular. ADP-glucose:sn-glycerol-3-phosphate 2-b-D-glucosyltransferase (EC 2.4.1.213), encoded by MetaCyc_GHLT_3484_MONOMER or MetaCyc_GHLT_4467_MONOMER.
- ADP + alpha-D-glucose <-> ADP-D-glucose + alpha-D-glucose in the intracellular. MNXR61972_i (EC 2.4.1.21), encoded by MetaCyc_GHLT_488_MONOMER.
- alpha-D-glucose <-> glycogen in the intracellular. MNXR61970_i (EC 2.4.1.18), encoded by MetaCyc_GHLT_3847_MONOMER.
- glycogen <-> a glucosylated glycogenin in the intracellular. MNXR22897_i (EC 2.4.1.18), no gene assigned.
- a glucosylated glycogenin + UDP <-> a glucosylated glycogenin + UDP-D-glucose(2-) in the intracellular. MNXR63367_i (EC 2.4.1.11), encoded by MetaCyc_GHLT_488_MONOMER.
- UDP + a dolichyl β-D-glucosyl phosphate <-> a dolichyl phosphate + UDP-D-glucose(2-) in the intracellular. MNXR61521_i (EC 2.4.1.117), encoded by MetaCyc_GHLT_1518_MONOMER.
- limit dextrin + alpha-D-glucose 1-phosphate(2-) <-> glycogen + phosphate in the intracellular. MNXR61973_i (EC 2.4.1.1), encoded by MetaCyc_GHLT_3829_MONOMER.
- alpha-maltotetraose + alpha-D-glucose 1-phosphate(2-) <-> glycogen + phosphate in the intracellular. MNXR37145_i (EC 2.4.1.1), encoded by MetaCyc_GHLT_3829_MONOMER.
- H2O + glycogen <-> linear maltodextrin in the intracellular. MNXR63227_i (EC 3.2.1.68), encoded by MetaCyc_GHLT_2594_MONOMER or MetaCyc_GHLT_3825_MONOMER.
- linear maltodextrin + phosphate <-> linear maltodextrin + alpha-D-glucose 1-phosphate(2-) in the intracellular. 1,4-alpha-D-Glucan:orthophosphate alpha-D-glucosyltransferase (EC 2.4.1.1), encoded by MetaCyc_GHLT_3829_MONOMER.
- linear maltodextrin + alpha-D-glucose <-> linear maltodextrin + beta-maltose in the intracellular. MNXR62566_i (EC 2.4.1.25), encoded by MetaCyc_GHLT_1506_MONOMER.
- starch + H2O <-> D-glucopyranose + linear maltodextrin + beta-maltose in the intracellular. MNXR62565_i (EC 3.2.1.-), encoded by MetaCyc_GHLT_1500_MONOMER or MetaCyc_GHLT_3844_MONOMER.
- linear maltodextrin <-> a maltooligosyl-trehalose in the intracellular. MNXR61837_i (EC 5.4.99.15), encoded by MetaCyc_GHLT_2595_MONOMER.
- alpha,alpha-trehalose + linear maltodextrin <-> a maltooligosyl-trehalose in the intracellular. MNXR61690_i (EC 3.2.1.141), encoded by MetaCyc_GHLT_1500_MONOMER or MetaCyc_GHLT_3844_MONOMER or MetaCyc_GHLT_1866_MONOMER.
- alpha,alpha-trehalose <-> beta-maltose in the intracellular. MNXR36980_i (EC 5.4.99.16), encoded by MetaCyc_GHLT_3845_MONOMER.
- H2O + a 1-6-α-D-glucan <-> a 1-6-α-D-glucan + beta-maltose in the intracellular. MNXR36903_i (EC 3.2.1.68), encoded by MetaCyc_GHLT_2594_MONOMER or MetaCyc_GHLT_3825_MONOMER.
- beta-D-glucose + alpha-maltotetraose <-> alpha-maltotriose + beta-maltose in the intracellular. MNXR39730_i (EC 2.4.1.25), encoded by MetaCyc_GHLT_1506_MONOMER.
- starch + H2O <-> glucose + beta-maltose in the intracellular. MNXR61672_i (EC 3.2.1.1), encoded by MetaCyc_GHLT_1500_MONOMER or MetaCyc_GHLT_3844_MONOMER.
- H2O + alpha-maltotriose <-> beta-maltose + alpha-D-glucose in the intracellular. MNXR39720_i (EC 3.2.1.20), encoded by MetaCyc_GHLT_3845_MONOMER.
- alpha-D-glucose <-> starch in the intracellular. MNXR63373_i (EC 2.4.1.18), encoded by MetaCyc_GHLT_3847_MONOMER.
- starch + H2O <-> a large-branched glucan in the intracellular. MNXR22478_i (EC 3.2.1.1), encoded by MetaCyc_GHLT_1500_MONOMER or MetaCyc_GHLT_3844_MONOMER.
- phosphate + alpha-D-glucose <-> alpha-D-glucose 1-phosphate(2-) + alpha-D-glucose in the intracellular. MNXR63885_i (EC 2.4.1.1), encoded by MetaCyc_GHLT_3829_MONOMER.
- a long-linear glucan + alpha-D-glucose <-> a short glucan in the intracellular. MNXR22483_i (EC 2.4.1.25), encoded by MetaCyc_GHLT_1506_MONOMER.
- H2O + a long-linear glucan <-> a short glucan in the intracellular. MNXR22480_i (EC 3.2.1.1), encoded by MetaCyc_GHLT_1500_MONOMER or MetaCyc_GHLT_3844_MONOMER.
- H2O + nigerose <-> 2 alpha-D-glucose in the intracellular. MNXR14470_i (EC 3.2.1.-, 3.2.1.20, 3.2.1.3), encoded by MetaCyc_GHLT_3903_MONOMER.
- H2O + alpha-D-glucose <-> alpha-maltohexaose + alpha-D-glucose in the intracellular. MNXR61734_i (EC 3.2.1.1, 3.2.1.98), encoded by MetaCyc_GHLT_1500_MONOMER or MetaCyc_GHLT_3844_MONOMER.